A KEGG organism pathway
Organism: Nitrospira tepida (Prokaryotes > Bacteria > Nitrospirota > Nitrospira)
Projected from a reference pathway through KEGG orthologs, so not all of it need apply to this organism.

Reactions
- beta-Alanine => Pantothenate. ATP + (R)-Pantoate + beta-Alanine <=> AMP + Diphosphate + Pantothenate (R02473, EC 6.3.2.1). Catalysed by pantoate--beta-alanine ligase: DNFV4_00801.
- L-Aspartate => beta-Alanine. L-Aspartate <=> beta-Alanine + CO2 (R00489, EC 4.1.1.11). Catalysed by aspartate 1-decarboxylase: DNFV4_03034.

This pathway is beta-Alanine metabolism - Nitrospira tepida.
KEGG pathway nti00410
Class: Metabolism > Metabolism of other amino acids
